L-serine biosynthesis in Lachnoanaerobaculum saburreum

Class: Amino-acid biosynthesis. Proteins placed by automatic annotation (unreviewed entries).

Sub-pathway: L-serine from 3-phospho-D-glycerate
Step 1 of 3: phosphoglycerate dehydrogenase (EC 1.1.1.95); 2-oxoglutarate reductase (EC 1.1.1.399). Genes: HMPREF1866_01368 (A0A133ZPZ3)
  (2R)-3-phosphoglycerate + NAD(+) = 3-phosphooxypyruvate + NADH + H(+) [RHEA:12641]
  (R)-2-hydroxyglutarate + NAD(+) = 2-oxoglutarate + NADH + H(+) [RHEA:49612]
Step 2 of 3: phosphoserine transaminase (EC 2.6.1.52). Genes: serC (HMPREF1866_01369, A0A133ZPX8)
  O-phospho-L-serine + 2-oxoglutarate = 3-phosphooxypyruvate + L-glutamate [RHEA:14329]
  4-(phosphooxy)-L-threonine + 2-oxoglutarate = (R)-3-hydroxy-2-oxo-4-phosphooxybutanoate + L-glutamate [RHEA:16573]
